# Lipoic acid metabolism - Mycobacterium canettii CIPT 140070017
KEGG pathway mcz00785
Organism: Mycobacterium canettii CIPT 140070017 (Prokaryotes > Bacteria > Actinomycetota > Mycobacterium)
Genes are placed on KEGG's reference pathway by orthology. The organism may not use every step.
Class: Metabolism > Metabolism of cofactors and vitamins

## Pyruvate oxidation, pyruvate => acetyl-CoA (module M00307, complete in this genome)
(1) Pyruvate + Thiamin diphosphate => 2-(alpha-Hydroxyethyl)thiamine diphosphate. Pyruvate + Thiamin diphosphate <=> 2-(alpha-Hydroxyethyl)thiamine diphosphate + CO2 (R00014, EC 1.2.4.1). Catalysed by pyruvate dehydrogenase E1 component: aceE (BN45_50573).
(2) 2-(alpha-Hydroxyethyl)thiamine diphosphate + Enzyme N6-(lipoyl)lysine <=> [Dihydrolipoyllysine-residue acetyltransferase] S-acetyldihydrolipoyllysine + Thiamin diphosphate (R03270, EC 1.2.4.1). Catalysed by pyruvate dehydrogenase E1 component: aceE.
(3) [Dihydrolipoyllysine-residue acetyltransferase] S-acetyldihydrolipoyllysine => Acetyl-CoA + Enzyme N6-(dihydrolipoyl)lysine. Acetyl-CoA + Enzyme N6-(dihydrolipoyl)lysine <=> CoA + [Dihydrolipoyllysine-residue acetyltransferase] S-acetyldihydrolipoyllysine (R02569, EC 2.3.1.12). Catalysed by pyruvate dehydrogenase E2 component (dihydrolipoyllysine-residue acetyltransferase): dlaT (BN45_50542).
  Alternative to steps 1-3: Pyruvate => Acetyl-CoA. Pyruvate + CoA + NAD+ <=> Acetyl-CoA + CO2 + NADH + H+ (R00209, EC 1.2.1.104). Catalysed by pyruvate dehydrogenase E1 component: aceE; dihydrolipoyl dehydrogenase: lpd (BN45_10511); pyruvate dehydrogenase E2 component (dihydrolipoyllysine-residue acetyltransferase): dlaT.
(4) Enzyme N6-(dihydrolipoyl)lysine <=> Enzyme N6-(lipoyl)lysine. Enzyme N6-(dihydrolipoyl)lysine + NAD+ <=> Enzyme N6-(lipoyl)lysine + NADH + H+ (R07618, EC 1.8.1.4). Catalysed by dihydrolipoyl dehydrogenase: lpd.

## Lipoic acid biosynthesis, plants and bacteria, octanoyl-ACP => dihydrolipoyl-E2/H (module M00881, complete in this genome)
(1) Octanoyl-[acp] => [Lipoyl-carrier protein E2]-N6-octanoyl-L-lysine. Octanoyl-[acp] + Lipoyl-carrier protein E2 <=> [Lipoyl-carrier protein E2]-N6-octanoyl-L-lysine + Acyl-carrier protein (R12427, EC 2.3.1.181). Catalysed by lipoyl(octanoyl) transferase: lipB (BN45_50544).
(2) [Lipoyl-carrier protein E2]-N6-octanoyl-L-lysine => Enzyme N6-(dihydrolipoyl)lysine. [Lipoyl-carrier protein E2]-N6-octanoyl-L-lysine + [Fe-S] cluster scaffold protein carrying a [4Fe-4S]2+ cluster + 2 S-Adenosyl-L-methionine + 2 Reduced [2Fe-2S] ferredoxin + 8 H+ <=> Enzyme N6-(dihydrolipoyl)lysine + [Fe-S] cluster scaffold protein + 2 Hydrogen sulfide + 4 Fe2+ + 2 L-Methionine + 2 5'-Deoxyadenosine + 2 Oxidized [2Fe-2S] ferredoxin (R12423, EC 2.8.1.8). Catalysed by lipoyl synthase: lipA (BN45_50545).
(3) From the substrate of step 1: Octanoyl-[acp] => [Glycine cleavage system H]-N6-octanoyl-L-lysine. Octanoyl-[acp] + Glycine cleavage system H <=> [Glycine cleavage system H]-N6-octanoyl-L-lysine + Acyl-carrier protein (R12428, EC 2.3.1.181). Catalysed by lipoyl(octanoyl) transferase: lipB.
(4) [Glycine cleavage system H]-N6-octanoyl-L-lysine => Dihydrolipoylprotein. [Glycine cleavage system H]-N6-octanoyl-L-lysine + [Fe-S] cluster scaffold protein carrying a [4Fe-4S]2+ cluster + 2 S-Adenosyl-L-methionine + 2 Reduced [2Fe-2S] ferredoxin + 8 H+ <=> Dihydrolipoylprotein + [Fe-S] cluster scaffold protein + 2 Hydrogen sulfide + 4 Fe2+ + 2 L-Methionine + 2 5'-Deoxyadenosine + 2 Oxidized [2Fe-2S] ferredoxin (R12424, EC 2.8.1.8). Catalysed by lipoyl synthase: lipA.

## Glycine cleavage system (module M00621, complete in this genome)
(1) Glycine + Lipoylprotein <=> [Protein]-S8-aminomethyldihydrolipoyllysine + CO2 (R03425, EC 1.4.4.2). Catalysed by glycine cleavage system P protein (glycine dehydrogenase): gcvP (BN45_50095).
(2) [Protein]-S8-aminomethyldihydrolipoyllysine + Tetrahydrofolate <=> Dihydrolipoylprotein + 5,10-Methylenetetrahydrofolate + Ammonia (R04125, EC 2.1.2.10). Catalysed by glycine cleavage system T protein (aminomethyltransferase): gcvT (BN45_50537).
(3) Dihydrolipoylprotein <=> Lipoylprotein. Dihydrolipoylprotein + NAD+ <=> Lipoylprotein + NADH + H+ (R03815, EC 1.8.1.4). Catalysed by dihydrolipoyl dehydrogenase: lpd.
(4) From the substrate of step 2: Glycine + Tetrahydrofolate => Ammonia + 5,10-Methylenetetrahydrofolate. Glycine + Tetrahydrofolate + NAD+ <=> 5,10-Methylenetetrahydrofolate + Ammonia + CO2 + NADH + H+ (R01221, EC 1.4.1.27). Catalysed by glycine cleavage system P protein (glycine dehydrogenase): gcvP; dihydrolipoyl dehydrogenase: lpd; glycine cleavage system T protein (aminomethyltransferase): gcvT; glycine cleavage system H protein: gcvH (BN45_50089).

## Further reactions
  Links Enzyme N6-(dihydrolipoyl)lysine + 2-Methylpropanoyl-CoA and [Dihydrolipoyllysine-residue (2-methylpropanoyl)transferase] S-(2-methylpropanoyl)dihydrolipoyllysine. 2-Methylpropanoyl-CoA + Enzyme N6-(dihydrolipoyl)lysine <=> CoA + [Dihydrolipoyllysine-residue (2-methylpropanoyl)transferase] S-(2-methylpropanoyl)dihydrolipoyllysine (R02662, EC 2.3.1.168). Catalysed by 2-oxoisovalerate dehydrogenase E2 component (dihydrolipoyl transacylase): pdhC (BN45_50878).
  Links Enzyme N6-(dihydrolipoyl)lysine + (S)-2-Methylbutanoyl-CoA and [Dihydrolipoyllysine-residue (2-methylpropanoyl)transferase] S-(2-methylbutanoyl)dihydrolipoyllysine. (S)-2-Methylbutanoyl-CoA + Enzyme N6-(dihydrolipoyl)lysine <=> CoA + [Dihydrolipoyllysine-residue (2-methylpropanoyl)transferase] S-(2-methylbutanoyl)dihydrolipoyllysine (R03174, EC 2.3.1.168). Catalysed by 2-oxoisovalerate dehydrogenase E2 component (dihydrolipoyl transacylase): pdhC.
  Links Enzyme N6-(dihydrolipoyl)lysine + 3-Methylbutanoyl-CoA and [Dihydrolipoyllysine-residue (2-methylpropanoyl)transferase] S-(3-methylbutanoyl)dihydrolipoyllysine. 3-Methylbutanoyl-CoA + Enzyme N6-(dihydrolipoyl)lysine <=> CoA + [Dihydrolipoyllysine-residue (2-methylpropanoyl)transferase] S-(3-methylbutanoyl)dihydrolipoyllysine (R04097, EC 2.3.1.168). Catalysed by 2-oxoisovalerate dehydrogenase E2 component (dihydrolipoyl transacylase): pdhC.
  2-Oxoglutarate + Thiamin diphosphate => 3-Carboxy-1-hydroxypropyl-ThPP. 2-Oxoglutarate + Thiamin diphosphate <=> 3-Carboxy-1-hydroxypropyl-ThPP + CO2 (R00621, EC 1.2.4.2). Catalysed by multifunctional 2-oxoglutarate metabolism enzyme: kgd (BN45_30312).
  3-Carboxy-1-hydroxypropyl-ThPP + Enzyme N6-(lipoyl)lysine <=> [Dihydrolipoyllysine-residue succinyltransferase] S-succinyldihydrolipoyllysine + Thiamin diphosphate (R03316, EC 1.2.4.2). Catalysed by multifunctional 2-oxoglutarate metabolism enzyme: kgd.
  Links Thiamin diphosphate + 3-Methyl-2-oxobutanoic acid and 2-Methyl-1-hydroxypropyl-ThPP. 3-Methyl-2-oxobutanoic acid + Thiamin diphosphate <=> 2-Methyl-1-hydroxypropyl-ThPP + CO2 (R07599, EC 1.2.4.4). Catalysed by 2-oxoisovalerate dehydrogenase E1 component subunit alpha: pdhA (BN45_50880); 2-oxoisovalerate dehydrogenase E1 component subunit beta: pdhB (BN45_50879).
  Links 2-Methyl-1-hydroxypropyl-ThPP + Enzyme N6-(lipoyl)lysine and Thiamin diphosphate + [Dihydrolipoyllysine-residue (2-methylpropanoyl)transferase] S-(2-methylpropanoyl)dihydrolipoyllysine. 2-Methyl-1-hydroxypropyl-ThPP + Enzyme N6-(lipoyl)lysine <=> [Dihydrolipoyllysine-residue (2-methylpropanoyl)transferase] S-(2-methylpropanoyl)dihydrolipoyllysine + Thiamin diphosphate (R07600, EC 1.2.4.4). Catalysed by 2-oxoisovalerate dehydrogenase E1 component subunit alpha: pdhA; 2-oxoisovalerate dehydrogenase E1 component subunit beta: pdhB.
  Links Thiamin diphosphate + 4-Methyl-2-oxopentanoate and 3-Methyl-1-hydroxybutyl-ThPP. 4-Methyl-2-oxopentanoate + Thiamin diphosphate <=> 3-Methyl-1-hydroxybutyl-ThPP + CO2 (R07601, EC 1.2.4.4). Catalysed by 2-oxoisovalerate dehydrogenase E1 component subunit alpha: pdhA; 2-oxoisovalerate dehydrogenase E1 component subunit beta: pdhB.
  Links 3-Methyl-1-hydroxybutyl-ThPP + Enzyme N6-(lipoyl)lysine and Thiamin diphosphate + [Dihydrolipoyllysine-residue (2-methylpropanoyl)transferase] S-(3-methylbutanoyl)dihydrolipoyllysine. 3-Methyl-1-hydroxybutyl-ThPP + Enzyme N6-(lipoyl)lysine <=> [Dihydrolipoyllysine-residue (2-methylpropanoyl)transferase] S-(3-methylbutanoyl)dihydrolipoyllysine + Thiamin diphosphate (R07602, EC 1.2.4.4). Catalysed by 2-oxoisovalerate dehydrogenase E1 component subunit alpha: pdhA; 2-oxoisovalerate dehydrogenase E1 component subunit beta: pdhB.
  Links Thiamin diphosphate + (S)-3-Methyl-2-oxopentanoic acid and 2-Methyl-1-hydroxybutyl-ThPP. (S)-3-Methyl-2-oxopentanoic acid + Thiamin diphosphate <=> 2-Methyl-1-hydroxybutyl-ThPP + CO2 (R07603, EC 1.2.4.4). Catalysed by 2-oxoisovalerate dehydrogenase E1 component subunit alpha: pdhA; 2-oxoisovalerate dehydrogenase E1 component subunit beta: pdhB.
  Links 2-Methyl-1-hydroxybutyl-ThPP + Enzyme N6-(lipoyl)lysine and Thiamin diphosphate + [Dihydrolipoyllysine-residue (2-methylpropanoyl)transferase] S-(2-methylbutanoyl)dihydrolipoyllysine. 2-Methyl-1-hydroxybutyl-ThPP + Enzyme N6-(lipoyl)lysine <=> [Dihydrolipoyllysine-residue (2-methylpropanoyl)transferase] S-(2-methylbutanoyl)dihydrolipoyllysine + Thiamin diphosphate (R07604, EC 1.2.4.4). Catalysed by 2-oxoisovalerate dehydrogenase E1 component subunit alpha: pdhA; 2-oxoisovalerate dehydrogenase E1 component subunit beta: pdhB.
  [Dihydrolipoyllysine-residue succinyltransferase] S-succinyldihydrolipoyllysine => Succinyl-CoA + Enzyme N6-(dihydrolipoyl)lysine. Succinyl-CoA + Enzyme N6-(dihydrolipoyl)lysine <=> CoA + [Dihydrolipoyllysine-residue succinyltransferase] S-succinyldihydrolipoyllysine (R02570, EC 2.3.1.61). Catalysed by multifunctional 2-oxoglutarate metabolism enzyme: kgd.

## Modules complete in this genome
  Glycine cleavage system (M00621)
  Pyruvate oxidation, pyruvate => acetyl-CoA (M00307)
  Lipoic acid biosynthesis, plants and bacteria, octanoyl-ACP => dihydrolipoyl-E2/H (M00881)
